Organism: Leptobrachium leishanense. Proteins placed by automatic annotation (unreviewed entries).

Sub-pathway: glutathione from L-cysteine and L-glutamate
Step 1 of 2: glutamate--cysteine ligase (EC 6.3.2.2). Genes: GCLC (A0A8C5MCA6)
  L-cysteine + L-glutamate + ATP = gamma-L-glutamyl-L-cysteine + ADP + phosphate + H(+) [RHEA:13285]
Step 2 of 2: glutathione synthase (EC 6.3.2.3). Genes: GSS (A0A8C5PRB4)
  gamma-L-glutamyl-L-cysteine + glycine + ATP = glutathione + ADP + phosphate + H(+) [RHEA:13557]

Not placed at a step:
Other members. Genes: GCLM (A0A8C5QA80)

Pathway: glutathione biosynthesis (sulfur metabolism) in Leptobrachium leishanense.
